Pantothenate/CoA biosynthesis in Kibdelosporangium phytohabitans KLBMP1111

Genome GCF_001302585.1 (Actinomycetota); 9 of 13 orthologous groups present.

- PanB, Ketopantoate hydroxymethyltransferase (COG0413; EC 2.1.2.11): AOZ06_RS07515 (WP_054288765.1, 287 aa)
  (6R)-5,10-methylene-5,6,7,8-tetrahydrofolate + 3-methyl-2-oxobutanoate + H2O = 2-dehydropantoate + (6S)-5,6,7,8-tetrahydrofolate
- PanE, Ketopantoate reductase (COG1893; EC 1.1.1.169): AOZ06_RS19280 (WP_054290677.1, 285 aa), AOZ06_RS33795 (WP_054293097.1, 324 aa)
  (R)-pantoate + NADP(+) = 2-dehydropantoate + NADPH + H(+)
- PanD, Aspartate 1-decarboxylase (COG0853; EC 4.1.1.11): AOZ06_RS02240 (WP_054287873.1, 157 aa), AOZ06_RS18195 (WP_054290500.1, 139 aa)
  L-aspartate + H(+) = beta-alanine + CO2
- GadA, Aspartate 1-decarboxylase (COG0076; EC 4.1.1.11): AOZ06_RS08735 (WP_054288973.1, 468 aa), AOZ06_RS10750 (WP_054289307.1, 457 aa), AOZ06_RS18285 (WP_225955208.1, 477 aa), AOZ06_RS21880 (WP_054291111.1, 450 aa), AOZ06_RS21970 (WP_054291126.1, 472 aa), AOZ06_RS42025 (WP_054294459.1, 453 aa), AOZ06_RS42995 (WP_054297345.1, 452 aa), AOZ06_RS46560 (WP_054295230.1, 457 aa), AOZ06_RS54215 (WP_157233151.1, 959 aa), AOZ06_RS58345 (WP_054289978.1, 293 aa)
  L-aspartate + H(+) = beta-alanine + CO2
- PanC, Pantothenate synthetase (pantoate--beta-alanine ligase, AMP-forming) (COG0414; EC 6.3.2.1): AOZ06_RS02235 (WP_054287872.1, 298 aa)
  (R)-pantoate + beta-alanine + ATP = (R)-pantothenate + AMP + diphosphate + H(+)
- CoaA, Pantothenate kinase (COG1072; EC 2.7.1.33): AOZ06_RS00765 (WP_054287635.1, 307 aa), AOZ06_RS52025 (WP_054296149.1, 202 aa)
  (R)-pantothenate + ATP = (R)-4'-phosphopantothenate + ADP + H(+)
- CoaBC, Phosphopantothenoylcysteine synthetase (COG0452; EC 4.1.1.36;EC 6.3.2.5): AOZ06_RS36665 (WP_054297186.1, 406 aa)
  N-[(R)-4-phosphopantothenoyl]-L-cysteine + H(+) = (R)-4'-phosphopantetheine + CO2; (R)-4'-phosphopantothenate + L-cysteine + CTP = N-[(R)-4-phosphopantothenoyl]-L-cysteine + CMP + diphosphate + H(+)
- CoaD, Phosphopantetheine adenylyltransferase (COG0669; EC 2.7.7.3): AOZ06_RS25135 (WP_054291649.1, 136 aa), AOZ06_RS45090 (WP_054294979.1, 160 aa)
  (R)-4'-phosphopantetheine + ATP + H(+) = 3'-dephospho-CoA + diphosphate
- CoaE, Dephospho-CoA kinase (COG0237; EC 2.7.1.24): AOZ06_RS41255 (WP_054294334.1, 387 aa)
  3'-dephospho-CoA + ATP = ADP + CoA + H(+)
Not found in this genome: aPPS (COG1701), PanK (COG5146), PoK (COG1829), CAB4 (COG1019)
